Organism: Prosthecodimorpha hirschii. Proteins placed by automatic annotation (unreviewed entries).

Member: cytochrome-c oxidase (EC 7.1.1.9). Genes: ABB55_20205 (A0A0N8GFG4), ABB55_09570 (A0A0P6VX01)
  4 Fe(II)-[cytochrome c] + O2 + 8 H(+)(in) = 4 Fe(III)-[cytochrome c] + 2 H2O + 4 H(+)(out) [RHEA:11436]
Other members. Genes: ABB55_09555 (A0A0P6W574)

Pathway: oxidative phosphorylation (energy metabolism) in Prosthecodimorpha hirschii.
